# Lipid metabolism > lipid trafficking > peroxisomal fatty acid transporter (PXA1)

Organism: Marchantia polymorpha
Source: MapMan bin assignment (PLAZA 5.0)

Genes assigned to this bin (1):
- Mapoly0144s0028

Identifier: 5.8.4
Parent bin: Lipid metabolism > lipid trafficking
